Cell Envelope Biosynthesis in Prevotella corporis DSM 18810 JCM 8529
Subsystem of EMBL GEMs Prevotella corporis DSM 18810 JCM 8529, a genome-scale metabolic model of Prevotella corporis DSM 18810 JCM 8529. It holds 121 reactions and 27 genes.
The model file names no subsystems; reactions are grouped by the subsystem or pathway that their identifiers have in BiGG, VMH, KEGG or MetaCyc, so a group may be only a fragment of its pathway.

1. 3-oxoacyl-[acyl-carrier-protein] reductase (n-C4:0) (3OAR40), EC 1.1.1.100
   Acetoacetyl-ACP + H+ + NADPH ⇌ (3R)-3-Hydroxyacyl-[acyl-carrier protein] + NADP+  (cytosol)
   Genes: fabG

2. 3-hydroxyacyl-[acyl-carrier-protein] dehydratase (n-C4:0) (3HAD40), EC 4.2.1.58
   (3R)-3-Hydroxyacyl-[acyl-carrier protein] → But-2-enoyl-[acyl-carrier protein] + H2O  (cytosol)

3. Enoyl-[acyl-carrier-protein] reductase (NADH) (n-C4:0) (EAR40x), EC 2.3.1.-
   But-2-enoyl-[acyl-carrier protein] + H+ + NADH → Butyryl-ACP (n-C4:0ACP) + NAD+  (cytosol)
   Genes: H515_RS0100625

4. 3-oxoacyl-[acyl-carrier-protein] synthase (n-C6:0) (3OAS60), EC 2.3.1.86
   Butyryl-ACP (n-C4:0ACP) + H+ + Malonyl-[acyl-carrier protein] → 3-Oxohexanoyl-[acyl-carrier protein] + Acyl carrier protein + CO2  (cytosol)
   Genes: fabF or H515_RS0100035

5. 3-oxoacyl-[acyl-carrier-protein] reductase (n-C6:0) (3OAR60), EC 2.3.1.86
   3-Oxohexanoyl-[acyl-carrier protein] + H+ + NADPH ⇌ (R)-3-Hydroxyhexanoyl-[acyl-carrier protein] + NADP+  (cytosol)
   Genes: fabG

6. 3-hydroxyacyl-[acyl-carrier-protein] dehydratase (n-C6:0) (3HAD60), EC 4.2.1.59
   (R)-3-Hydroxyhexanoyl-[acyl-carrier protein] → H2O + Trans-Hex-2-enoyl-[acyl-carrier protein]  (cytosol)

7. Enoyl-[acyl-carrier-protein] reductase (NADH) (n-C6:0) (EAR60x), EC 2.3.1.-
   H+ + NADH + Trans-Hex-2-enoyl-[acyl-carrier protein] → Hexanoyl-ACP (n-C6:0ACP) + NAD+  (cytosol)
   Genes: H515_RS0100625

8. 3-oxoacyl-[acyl-carrier-protein] synthase (n-C8:0) (3OAS80), EC 2.3.1.86
   H+ + Hexanoyl-ACP (n-C6:0ACP) + Malonyl-[acyl-carrier protein] → 3-Oxooctanoyl-[acyl-carrier protein] + Acyl carrier protein + CO2  (cytosol)
   Genes: fabF or H515_RS0100035

9. 3-oxoacyl-[acyl-carrier-protein] reductase (n-C8:0) (3OAR80), EC 2.3.1.86
   3-Oxooctanoyl-[acyl-carrier protein] + H+ + NADPH ⇌ (R)-3-Hydroxyoctanoyl-[acyl-carrier protein] + NADP+  (cytosol)
   Genes: fabG

10. 3-hydroxyacyl-[acyl-carrier-protein] dehydratase (n-C8:0) (3HAD80), EC 4.2.1.59
   (R)-3-Hydroxyoctanoyl-[acyl-carrier protein] → H2O + Trans-Oct-2-enoyl-[acyl-carrier protein]  (cytosol)

11. Enoyl-[acyl-carrier-protein] reductase (NADH) (n-C8:0) (EAR80x), EC 2.3.1.-
   H+ + NADH + Trans-Oct-2-enoyl-[acyl-carrier protein] → NAD+ + Octanoyl-ACP (n-C8:0ACP)  (cytosol)
   Genes: H515_RS0100625

12. 3-oxoacyl-[acyl-carrier-protein] synthase (n-C10:0) (3OAS100), EC 2.3.1.86
   H+ + Malonyl-[acyl-carrier protein] + Octanoyl-ACP (n-C8:0ACP) → 3-Oxodecanoyl-[acyl-carrier protein] + Acyl carrier protein + CO2  (cytosol)
   Genes: fabF or H515_RS0100035

13. 3-oxoacyl-[acyl-carrier-protein] reductase (n-C10:0) (3OAR100), EC 2.3.1.86
   3-Oxodecanoyl-[acyl-carrier protein] + H+ + NADPH ⇌ (R)-3-Hydroxydecanoyl-[acyl-carrier protein] + NADP+  (cytosol)
   Genes: fabG

14. 3-hydroxyacyl-[acyl-carrier-protein] dehydratase (n-C10:0) (3HAD100), EC 4.2.1.59
   (R)-3-Hydroxydecanoyl-[acyl-carrier protein] → H2O + Trans-Dec-2-enoyl-[acyl-carrier protein]  (cytosol)

15. Enoyl-[acyl-carrier-protein] reductase (NADH) (n-C10:0) (EAR100x), EC 2.3.1.-
   H+ + NADH + Trans-Dec-2-enoyl-[acyl-carrier protein] → Decanoyl-ACP (n-C10:0ACP) + NAD+  (cytosol)
   Genes: H515_RS0100625

16. 3-oxoacyl-[acyl-carrier-protein] synthase (n-C12:0) (3OAS120), EC 2.3.1.86
   Decanoyl-ACP (n-C10:0ACP) + H+ + Malonyl-[acyl-carrier protein] → 3-Oxododecanoyl-[acyl-carrier protein] + Acyl carrier protein + CO2  (cytosol)
   Genes: fabF or H515_RS0100035

17. 3-oxoacyl-[acyl-carrier-protein] reductase (n-C12:0) (3OAR120), EC 2.3.1.86
   3-Oxododecanoyl-[acyl-carrier protein] + H+ + NADPH ⇌ (R)-3-Hydroxydodecanoyl-[acyl-carrier protein] + NADP+  (cytosol)
   Genes: fabG

18. 3-hydroxyacyl-[acyl-carrier-protein] dehydratase (n-C12:0) (3HAD120), EC 4.2.1.59
   (R)-3-Hydroxydodecanoyl-[acyl-carrier protein] → H2O + Trans-Dodec-2-enoyl-[acyl-carrier protein]  (cytosol)

19. Enoyl-[acyl-carrier-protein] reductase (NADH) (n-C12:0) (EAR120x), EC 2.3.1.-
   H+ + NADH + Trans-Dodec-2-enoyl-[acyl-carrier protein] → Dodecanoyl-ACP (n-C12:0ACP) + NAD+  (cytosol)
   Genes: H515_RS0100625

20. 3-oxoacyl-[acyl-carrier-protein] synthase (n-C14:0) (3OAS140), EC 2.3.1.86
   Dodecanoyl-ACP (n-C12:0ACP) + H+ + Malonyl-[acyl-carrier protein] → 3-Oxotetradecanoyl-[acyl-carrier protein] + Acyl carrier protein + CO2  (cytosol)
   Genes: fabF or H515_RS0100035

21. 3-oxoacyl-[acyl-carrier-protein] reductase (n-C14:0) (3OAR140), EC 2.3.1.86
   3-Oxotetradecanoyl-[acyl-carrier protein] + H+ + NADPH ⇌ (R)-3-Hydroxytetradecanoyl-[acyl-carrier protein] + NADP+  (cytosol)
   Genes: fabG

22. 3-hydroxyacyl-[acyl-carrier-protein] dehydratase (n-C14:0) (3HAD140), EC 4.2.1.59
   (R)-3-Hydroxytetradecanoyl-[acyl-carrier protein] → H2O + Trans-Tetradec-2-enoyl-[acyl-carrier protein]  (cytosol)

23. Enoyl-[acyl-carrier-protein] reductase (NADH) (n-C14:0) (EAR140x), EC 2.3.1.-
   H+ + NADH + Trans-Tetradec-2-enoyl-[acyl-carrier protein] → Myristoyl-ACP (n-C14:0ACP) + NAD+  (cytosol)
   Genes: H515_RS0100625

24. 3-oxoacyl-[acyl-carrier-protein] synthase (n-C16:0) (3OAS160), EC 2.3.1.86
   H+ + Malonyl-[acyl-carrier protein] + Myristoyl-ACP (n-C14:0ACP) → 3-Oxohexadecanoyl-[acyl-carrier protein] + Acyl carrier protein + CO2  (cytosol)
   Genes: fabF or H515_RS0100035

25. 3-oxoacyl-[acyl-carrier-protein] reductase (n-C16:0) (3OAR160), EC 2.3.1.86
   3-Oxohexadecanoyl-[acyl-carrier protein] + H+ + NADPH ⇌ R-3-hydroxypalmitoyl-[acyl-carrier protein] + NADP+  (cytosol)
   Genes: fabG

26. 3-hydroxyacyl-[acyl-carrier-protein] dehydratase (n-C16:0) (3HAD160), EC 4.2.1.59
   R-3-hydroxypalmitoyl-[acyl-carrier protein] → H2O + Trans-Hexadec-2-enoyl-[acyl-carrier protein]  (cytosol)

27. Enoyl-[acyl-carrier-protein] reductase (NADH) (n-C16:0) (EAR160x), EC 1.3.1.9
   H+ + NADH + Trans-Hexadec-2-enoyl-[acyl-carrier protein] → NAD+ + Palmitoyl-ACP (n-C16:0ACP)  (cytosol)
   Genes: H515_RS0100625

28. 3-oxoacyl-[acyl-carrier-protein] synthase (n-C18:0) (3OAS180), EC 2.3.1.41
   H+ + Malonyl-[acyl-carrier protein] + Palmitoyl-ACP (n-C16:0ACP) → 3-Oxooctadecanoyl-[acyl-carrier protein] + Acyl carrier protein + CO2  (cytosol)
   Genes: fabF or H515_RS0100035

29. 3-oxoacyl-[acyl-carrier-protein] reductase (n-C18:0) (3OAR180), EC 1.1.1.100
   3-Oxooctadecanoyl-[acyl-carrier protein] + H+ + NADPH ⇌ (R)-3-Hydroxyoctadecanoyl-[acyl-carrier protein] + NADP+  (cytosol)
   Genes: fabG

30. 3-hydroxyacyl-[acyl-carrier-protein] dehydratase (n-C18:0) (3HAD180), EC 4.2.1.61
   (R)-3-Hydroxyoctadecanoyl-[acyl-carrier protein] → H2O + Trans-octadec-2-enoyl-[acyl-carrier protein]  (cytosol)

31. Enoyl-[acyl-carrier-protein] reductase (NADH) (n-C18:0) (EAR180x), EC 1.3.1.9
   H+ + NADH + Trans-octadec-2-enoyl-[acyl-carrier protein] → NAD+ + Octadecanoyl-ACP (n-C18:0ACP)  (cytosol)
   Genes: H515_RS0100625

32. Enoyl-[acyl-carrier-protein] reductase (NADPH) (n-C18:0) (EAR180y), EC 1.3.1.10
   H+ + NADPH + Trans-octadec-2-enoyl-[acyl-carrier protein] → NADP+ + Octadecanoyl-ACP (n-C18:0ACP)  (cytosol)
   Genes: H515_RS0100625

33. Acyl-[acyl-carrier-protein] synthetase (n-C14:0) (AACPS1), EC 6.2.1.20
   Acyl carrier protein + ATP + Tetradecanoate (n-C14:0) → AMP + Myristoyl-ACP (n-C14:0ACP) + Diphosphate  (cytosol)
   Genes: H515_RS0106255

34. Acyl-[acyl-carrier-protein] synthetase  (n-C14:1) (AACPS2), EC 6.2.1.20
   Acyl carrier protein + ATP + Tetradecenoate (n-C14:1) → AMP + Diphosphate + Cis-tetradec-7-enoyl-[acyl-carrier protein] (n-C14:1)  (cytosol)
   Genes: H515_RS0106255

35. 3-oxoacyl-[acyl-carrier-protein] synthase (n-C16:1) (3OAS161), EC 2.3.1.41
   H+ + Malonyl-[acyl-carrier protein] + Cis-tetradec-7-enoyl-[acyl-carrier protein] (n-C14:1) → 3-oxo-cis-palm-9-eoyl-[acyl-carrier protein] + Acyl carrier protein + CO2  (cytosol)
   Genes: fabF or H515_RS0100035

36. 3-oxoacyl-[acyl-carrier-protein] reductase (n-C16:1) (3OAR161), EC 1.1.1.100
   3-oxo-cis-palm-9-eoyl-[acyl-carrier protein] + H+ + NADPH → (R)-3-hydroxy-cis-palm-9-eoyl-[acyl-carrier protein] + NADP+  (cytosol)
   Genes: fabG

37. 3-hydroxyacyl-[acyl-carrier-protein] dehydratase (n-C16:1) (3HAD161), EC 4.2.1.61
   (R)-3-hydroxy-cis-palm-9-eoyl-[acyl-carrier protein] → H2O + Trans-3-cis-9-palmitoleoyl-[acyl-carrier protein]  (cytosol)

38. Enoyl-[acyl-carrier-protein] reductase (NADH) (n-C16:1) (EAR161x), EC 1.3.1.9
   H+ + NADH + Trans-3-cis-9-palmitoleoyl-[acyl-carrier protein] → Cis-hexadec-9-enoyl-[acyl-carrier protein] (n-C16:1) + NAD+  (cytosol)
   Genes: H515_RS0100625

39. 3-oxoacyl-[acyl-carrier-protein] synthase (n-C18:1) (3OAS181), EC 2.3.1.179
   H+ + Cis-hexadec-9-enoyl-[acyl-carrier protein] (n-C16:1) + Malonyl-[acyl-carrier protein] → 3-oxo-cis-vacc-11-enoyl-[acyl-carrier protein] + Acyl carrier protein + CO2  (cytosol)
   Genes: fabF or H515_RS0100035

40. 3-oxoacyl-[acyl-carrier-protein] reductase (n-C18:1) (3OAR181), EC 1.1.1.100
   3-oxo-cis-vacc-11-enoyl-[acyl-carrier protein] + H+ + NADPH → (R)-3-hydroxy-cis-vacc-11-enoyl-[acyl-carrier protein] + NADP+  (cytosol)
   Genes: fabG

41. 3-hydroxyacyl-[acyl-carrier-protein] dehydratase (n-C18:1) (3HAD181), EC 4.2.1.61
   (R)-3-hydroxy-cis-vacc-11-enoyl-[acyl-carrier protein] → H2O + Trans-3-cis-11-vacceoyl-[acyl-carrier protein]  (cytosol)

42. Enoyl-[acyl-carrier-protein] reductase (NADH) (n-C18:1) (EAR181x), EC 1.3.1.9
   H+ + NADH + Trans-3-cis-11-vacceoyl-[acyl-carrier protein] → NAD+ + Cis-octadec-11-enoyl-[acyl-carrier protein] (n-C18:1)  (cytosol)
   Genes: H515_RS0100625

43. Enoyl-[acyl-carrier-protein] reductase (NADPH) (n-C18:1) (EAR181y), EC 1.3.1.10
   H+ + NADPH + Trans-3-cis-11-vacceoyl-[acyl-carrier protein] → NADP+ + Cis-octadec-11-enoyl-[acyl-carrier protein] (n-C18:1)  (cytosol)
   Genes: H515_RS0100625

44. Acyl-[acyl-carrier-protein] synthetase  (n-C16:0) (AACPS3), EC 6.2.1.20
   Acyl carrier protein + ATP + Hexadecanoate (n-C16:0) → AMP + Palmitoyl-ACP (n-C16:0ACP) + Diphosphate  (cytosol)
   Genes: H515_RS0106255

45. Acyl-[acyl-carrier-protein] synthetase  (n-C16:1) (AACPS4)
   Acyl carrier protein + ATP + Hexadecenoate (n-C16:1) → AMP + Cis-hexadec-9-enoyl-[acyl-carrier protein] (n-C16:1) + Diphosphate  (cytosol)
   Genes: H515_RS0106255

46. Acyl-[acyl-carrier-protein] synthetase  (n-C18:1) (AACPS5)
   Acyl carrier protein + ATP + Octadecenoate (n-C18:1) → AMP + Cis-octadec-11-enoyl-[acyl-carrier protein] (n-C18:1) + Diphosphate  (cytosol)
   Genes: H515_RS0106255

47. Acyl-[acyl-carrier-protein] synthetase  (n-C18:0) (AACPS6), EC 6.2.1.20
   Acyl carrier protein + ATP + Octadecanoate (n-C18:0) → AMP + Octadecanoyl-ACP (n-C18:0ACP) + Diphosphate  (cytosol)
   Genes: H515_RS0106255

48. Acyl-[acyl-carrier-protein] synthetase  (n-C12:0) (AACPS7), EC 6.2.1.
   Acyl carrier protein + ATP + Dodecanoate (n-C12:0) → AMP + Dodecanoyl-ACP (n-C12:0ACP) + Diphosphate  (cytosol)
   Genes: H515_RS0106255

49. Acyl-[acyl-carrier-protein] synthetase  (n-C10:0) (AACPS8), EC 6.2.1.20
   Acyl carrier protein + ATP + Decanoate (n-C10:0) → AMP + Decanoyl-ACP (n-C10:0ACP) + Diphosphate  (cytosol)
   Genes: H515_RS0106255

50. Acyl-[acyl-carrier-protein] synthetase  (n-C8:0) (AACPS9), EC 6.2.1.
   Acyl carrier protein + ATP + Octanoate (n-C8:0) → AMP + Octanoyl-ACP (n-C8:0ACP) + Diphosphate  (cytosol)
   Genes: H515_RS0106255

51. Enoyl-[acyl-carrier-protein] reductase (NADPH) (n-C16:1) (EAR161y), EC 1.3.1.10
   H+ + NADPH + Trans-3-cis-9-palmitoleoyl-[acyl-carrier protein] → Cis-hexadec-9-enoyl-[acyl-carrier protein] (n-C16:1) + NADP+  (cytosol)
   Genes: H515_RS0100625

52. Enoyl-[acyl-carrier-protein] reductase (NADPH) (n-C16:0) (EAR160y), EC 1.3.1.10
   H+ + NADPH + Trans-Hexadec-2-enoyl-[acyl-carrier protein] → NADP+ + Palmitoyl-ACP (n-C16:0ACP)  (cytosol)
   Genes: H515_RS0100625

53. Enoyl-[acyl-carrier-protein] reductase (NADPH) (n-C14:0) (EAR140y), EC 2.3.1.86
   H+ + NADPH + Trans-Tetradec-2-enoyl-[acyl-carrier protein] → Myristoyl-ACP (n-C14:0ACP) + NADP+  (cytosol)
   Genes: H515_RS0100625

54. Enoyl-[acyl-carrier-protein] reductase (NADPH) (n-C12:0) (EAR120y), EC 2.3.1.86
   H+ + NADPH + Trans-Dodec-2-enoyl-[acyl-carrier protein] → Dodecanoyl-ACP (n-C12:0ACP) + NADP+  (cytosol)
   Genes: H515_RS0100625

55. Enoyl-[acyl-carrier-protein] reductase (NADPH) (n-C10:0) (EAR100y), EC 2.3.1.86
   H+ + NADPH + Trans-Dec-2-enoyl-[acyl-carrier protein] → Decanoyl-ACP (n-C10:0ACP) + NADP+  (cytosol)
   Genes: H515_RS0100625

56. Trans-2-decenoyl-ACP isomerase (T2DECAI)
   Trans-Dec-2-enoyl-[acyl-carrier protein] ⇌ Cis-dec-3-enoyl-[acyl-carrier protein] (n-C10:1)  (cytosol)

57. 3-oxoacyl-[acyl-carrier-protein] synthase (n-C12:1) (3OAS121), EC 2.3.1.41
   Cis-dec-3-enoyl-[acyl-carrier protein] (n-C10:1) + H+ + Malonyl-[acyl-carrier protein] → 3-oxo-cis-dodec-5-enoyl-[acyl-carrier protein] + Acyl carrier protein + CO2  (cytosol)
   Genes: fabF or H515_RS0100035

58. 3-oxoacyl-[acyl-carrier-protein] reductase (n-C12:1) (3OAR121), EC 1.1.1.100
   3-oxo-cis-dodec-5-enoyl-[acyl-carrier protein] + H+ + NADPH → (R)-3-hydroxy-cis-dodec-5-enoyl-[acyl-carrier protein] + NADP+  (cytosol)
   Genes: fabG

59. 3-hydroxyacyl-[acyl-carrier-protein] dehydratase (n-C12:1) (3HAD121), EC 4.2.1.61
   (R)-3-hydroxy-cis-dodec-5-enoyl-[acyl-carrier protein] → H2O + Trans-3-cis-5-dodecenoyl-[acyl-carrier protein]  (cytosol)

60. Enoyl-[acyl-carrier-protein] reductase (NADH) (n-C12:1) (EAR121x), EC 1.3.1.9
   H+ + NADH + Trans-3-cis-5-dodecenoyl-[acyl-carrier protein] → Cis-dodec-5-enoyl-[acyl-carrier protein] (n-C12:1) + NAD+  (cytosol)
   Genes: H515_RS0100625

61. 3-oxoacyl-[acyl-carrier-protein] synthase (n-C14:1) (3OAS141), EC 2.3.1.41
   Cis-dodec-5-enoyl-[acyl-carrier protein] (n-C12:1) + H+ + Malonyl-[acyl-carrier protein] → 3-oxo-cis-myristol-7-eoyl-[acyl-carrier protein] + Acyl carrier protein + CO2  (cytosol)
   Genes: fabF or H515_RS0100035

62. 3-oxoacyl-[acyl-carrier-protein] reductase (n-C14:1) (3OAR141), EC 1.1.1.100
   3-oxo-cis-myristol-7-eoyl-[acyl-carrier protein] + H+ + NADPH → (R)-3-hydroxy-cis-myristol-7-eoyl-[acyl-carrier protein] + NADP+  (cytosol)
   Genes: fabG

63. 3-hydroxyacyl-[acyl-carrier-protein] dehydratase (n-C14:1) (3HAD141), EC 4.2.1.61
   (R)-3-hydroxy-cis-myristol-7-eoyl-[acyl-carrier protein] → H2O + Trans-3-cis-7-myristoleoyl-[acyl-carrier protein]  (cytosol)

64. Enoyl-[acyl-carrier-protein] reductase (NADH) (n-C14:1) (EAR141x), EC 1.3.1.9
   H+ + NADH + Trans-3-cis-7-myristoleoyl-[acyl-carrier protein] → NAD+ + Cis-tetradec-7-enoyl-[acyl-carrier protein] (n-C14:1)  (cytosol)
   Genes: H515_RS0100625

65. Enoyl-[acyl-carrier-protein] reductase (NADPH) (n-C14:1) (EAR141y), EC 1.3.1.10
   H+ + NADPH + Trans-3-cis-7-myristoleoyl-[acyl-carrier protein] → NADP+ + Cis-tetradec-7-enoyl-[acyl-carrier protein] (n-C14:1)  (cytosol)
   Genes: H515_RS0100625

66. Enoyl-[acyl-carrier-protein] reductase (NADPH) (n-C12:1) (EAR121y), EC 1.3.1.10
   H+ + NADPH + Trans-3-cis-5-dodecenoyl-[acyl-carrier protein] → Cis-dodec-5-enoyl-[acyl-carrier protein] (n-C12:1) + NADP+  (cytosol)
   Genes: H515_RS0100625

67. Enoyl-[acyl-carrier-protein] reductase (NADPH) (n-C8:0) (EAR80y), EC 2.3.1.86
   H+ + NADPH + Trans-Oct-2-enoyl-[acyl-carrier protein] → NADP+ + Octanoyl-ACP (n-C8:0ACP)  (cytosol)
   Genes: H515_RS0100625

68. Enoyl-[acyl-carrier-protein] reductase (NADPH) (n-C6:0) (EAR60y), EC 2.3.1.86
   H+ + NADPH + Trans-Hex-2-enoyl-[acyl-carrier protein] → Hexanoyl-ACP (n-C6:0ACP) + NADP+  (cytosol)
   Genes: H515_RS0100625

69. Enoyl-[acyl-carrier-protein] reductase (NADPH) (n-C4:0) (EAR40y), EC 2.3.1.86
   But-2-enoyl-[acyl-carrier protein] + H+ + NADPH → Butyryl-ACP (n-C4:0ACP) + NADP+  (cytosol)
   Genes: H515_RS0100625

70. D-alanine-D-alanine ligase (reversible) (ALAALAr), EC 6.3.2.4
   2 D-Alanine + ATP ⇌ ADP + D-Alanyl-D-alanine + H+ + Phosphate  (cytosol)
   Genes: H515_RS0106740

71. UDP-N-acetylmuramoyl-L-alanyl-D-glutamyl-meso-2,6-diaminopimeloyl-D-alanyl-D-alanine synthetase (UGMDDS), EC 6.3.2.10
   D-Alanyl-D-alanine + ATP + UDP-N-acetylmuramoyl-L-alanyl-D-gamma-glutamyl-meso-2,6-diaminopimelate → ADP + H+ + Phosphate + UDP-N-acetylmuramoyl-L-alanyl-D-glutamyl-meso-2,6-diaminopimeloyl-D-alanyl-D-alanine  (cytosol)
   Genes: H515_RS0106415

72. Phospho-N-acetylmuramoyl-pentapeptide-transferase (meso-2,6-diaminopimelate) (PAPPT3), EC 2.7.8.13
   Undecaprenyl phosphate + UDP-N-acetylmuramoyl-L-alanyl-D-glutamyl-meso-2,6-diaminopimeloyl-D-alanyl-D-alanine → Undecaprenyl-diphospho-N-acetylmuramoyl-L-alanyl-D-glutamyl-meso-2,6-diaminopimeloyl-D-alanyl-D-alanine + UMP  (cytosol)
   Genes: H515_RS0102205

73. UDP-N-acetylglucosamine-N-acetylmuramyl-(pentapeptide)pyrophosphoryl-undecaprenol N-acetylglucosamine transferase (UAGPT3), EC 2.4.1.227
   UDP-N-acetyl-D-glucosamine + Undecaprenyl-diphospho-N-acetylmuramoyl-L-alanyl-D-glutamyl-meso-2,6-diaminopimeloyl-D-alanyl-D-alanine → H+ + Undecaprenyl-diphospho-N-acetylmuramoyl-(N-acetylglucosamine)-L-ala-D-glu-meso-2,6-diaminopimeloyl-D-ala-D-ala + UDP  (cytosol)
   Genes: murG

74. Ethanolamine ammonia-lyase (ETHAAL), EC 4.3.1.7
   Ethanolamine → Acetaldehyde + Ammonium  (cytosol)

75. Fatty-acid-CoA ligase (decanoate transport via vectoral Co-A coupling) (FACOAL100t2pp)
   ATP [cytosol] + CoA [cytosol] + Decanoate (n-C10:0) [periplasm] + H+ [periplasm] → AMP [cytosol] + Decanoyl-CoA (n-C10:0CoA) [cytosol] + H+ [cytosol] + Diphosphate [cytosol]
   Genes: H515_RS0106255

76. Fatty-acid-CoA thioesterase (decanoate) (FACOAE100), EC 3.1.2.2
   Decanoyl-CoA (n-C10:0CoA) + H2O → CoA + Decanoate (n-C10:0) + H+  (cytosol)

77. Fatty-acid-CoA ligase (dodecanoate transport via vectoral Co-A coupling) (FACOAL120t2pp)
   ATP [cytosol] + CoA [cytosol] + Dodecanoate (n-C12:0) [periplasm] + H+ [periplasm] → AMP [cytosol] + Dodecanoyl-CoA (n-C12:0CoA) [cytosol] + H+ [cytosol] + Diphosphate [cytosol]
   Genes: H515_RS0106255

78. Fatty-acid-CoA thioesterase (dodecanoate) (FACOAE120), EC 3.1.2.2
   Dodecanoyl-CoA (n-C12:0CoA) + H2O → CoA + Dodecanoate (n-C12:0) + H+  (cytosol)

79. Fatty-acid-CoA ligase (tetradecanoate transport via vectoral Co-A coupling) (FACOAL140t2pp)
   ATP [cytosol] + CoA [cytosol] + H+ [periplasm] + Tetradecanoate (n-C14:0) [periplasm] → AMP [cytosol] + H+ [cytosol] + Diphosphate [cytosol] + Tetradecanoyl-CoA (n-C14:0CoA) [cytosol]
   Genes: H515_RS0106255

80. Fatty-acid-CoA thioesterase (tetradecanoate) (FACOAE140), EC 3.1.2.2
   H2O + Tetradecanoyl-CoA (n-C14:0CoA) → CoA + H+ + Tetradecanoate (n-C14:0)  (cytosol)

81. Fatty-acid-CoA ligase (tetradecenoate transport via vectoral Co-A coupling) (FACOAL141t2pp)
   ATP [cytosol] + CoA [cytosol] + H+ [periplasm] + Tetradecenoate (n-C14:1) [periplasm] → AMP [cytosol] + H+ [cytosol] + Diphosphate [cytosol] + Tetradecenoyl-CoA (n-C14:1CoA) [cytosol]
   Genes: H515_RS0106255

82. Fatty-acid-CoA thioesterase (tetradecenoate) (FACOAE141)
   H2O + Tetradecenoyl-CoA (n-C14:1CoA) → CoA + H+ + Tetradecenoate (n-C14:1)  (cytosol)

83. Fatty-acid-CoA ligase (hexadecanoate transport via vectoral Co-A coupling) (FACOAL160t2pp)
   ATP [cytosol] + CoA [cytosol] + H+ [periplasm] + Hexadecanoate (n-C16:0) [periplasm] → AMP [cytosol] + H+ [cytosol] + Palmitoyl-CoA (n-C16:0CoA) [cytosol] + Diphosphate [cytosol]
   Genes: H515_RS0106255

84. Fatty-acid-CoA thioesterase (hexadecanoate) (FACOAE160), EC 3.1.2.22
   H2O + Palmitoyl-CoA (n-C16:0CoA) → CoA + H+ + Hexadecanoate (n-C16:0)  (cytosol)

85. Fatty-acid-CoA ligase (hexadecenoate transport via vectoral Co-A coupling) (FACOAL161t2pp)
   ATP [cytosol] + CoA [cytosol] + H+ [periplasm] + Hexadecenoate (n-C16:1) [periplasm] → AMP [cytosol] + H+ [cytosol] + Hexadecenoyl-CoA (n-C16:1CoA) [cytosol] + Diphosphate [cytosol]
   Genes: H515_RS0106255

86. Fatty-acid-CoA thioesterase (hexadecenoate) (FACOAE161)
   H2O + Hexadecenoyl-CoA (n-C16:1CoA) → CoA + H+ + Hexadecenoate (n-C16:1)  (cytosol)

87. Fatty-acid-CoA ligase (octadecanoate transport via vectoral Co-A coupling) (FACOAL180t2pp)
   ATP [cytosol] + CoA [cytosol] + H+ [periplasm] + Octadecanoate (n-C18:0) [periplasm] → AMP [cytosol] + H+ [cytosol] + Diphosphate [cytosol] + Stearoyl-CoA (n-C18:0CoA) [cytosol]
   Genes: H515_RS0106255

88. Fatty-acid-CoA ligase (octadecenoate transport via vectoral Co-A coupling) (FACOAL181t2pp)
   ATP [cytosol] + CoA [cytosol] + H+ [periplasm] + Octadecenoate (n-C18:1) [periplasm] → AMP [cytosol] + H+ [cytosol] + Octadecenoyl-CoA (n-C18:1CoA) [cytosol] + Diphosphate [cytosol]
   Genes: H515_RS0106255

89. Fatty-acid-CoA thioesterase (octadecenoate) (FACOAE181)
   H2O + Octadecenoyl-CoA (n-C18:1CoA) → CoA + H+ + Octadecenoate (n-C18:1)  (cytosol)

90. Fatty-acid-CoA ligase (hexanoate transport via vectoral Co-A coupling) (FACOAL60t2pp)
   ATP [cytosol] + CoA [cytosol] + H+ [periplasm] + Hexanoate (n-C6:0) [periplasm] → AMP [cytosol] + H+ [cytosol] + Hexanoyl-CoA (n-C6:0CoA) [cytosol] + Diphosphate [cytosol]
   Genes: H515_RS0106255

91. Fatty-acid-CoA ligase (octanoate transport via vectoral Co-A coupling) (FACOAL80t2pp)
   ATP [cytosol] + CoA [cytosol] + H+ [periplasm] + Octanoate (n-C8:0) [periplasm] → AMP [cytosol] + H+ [cytosol] + Octanoyl-CoA (n-C8:0CoA) [cytosol] + Diphosphate [cytosol]
   Genes: H515_RS0106255

92. Fatty-acid-CoA thioesterase (octanoate) (FACOAE80)
   H2O + Octanoyl-CoA (n-C8:0CoA) → CoA + H+ + Octanoate (n-C8:0)  (cytosol)

93. Glucosamine-1-phosphate N-acetyltransferase (G1PACT), EC 2.3.1.157
   Acetyl-CoA + D-Glucosamine 1-phosphate → N-Acetyl-D-glucosamine 1-phosphate + CoA + H+  (cytosol)

94. UDP-N-acetylglucosamine diphosphorylase (UAGDP), EC 2.7.7.23
   N-Acetyl-D-glucosamine 1-phosphate + H+ + UTP → Diphosphate + UDP-N-acetyl-D-glucosamine  (cytosol)

95. UDP-N-acetylglucosamine 1-carboxyvinyltransferase (UAGCVT), EC 2.5.1.7
   Phosphoenolpyruvate + UDP-N-acetyl-D-glucosamine → Phosphate + UDP-N-acetyl-3-O-(1-carboxyvinyl)-D-glucosamine  (cytosol)
   Genes: murA

96. UDP-N-acetylenolpyruvoylglucosamine reductase (UAPGR), EC 1.3.1.98
   H+ + NADPH + UDP-N-acetyl-3-O-(1-carboxyvinyl)-D-glucosamine → NADP+ + UDP-N-acetylmuramate  (cytosol)
   Genes: murB

97. UDP-N-acetylmuramoyl-L-alanine synthetase (UAMAS), EC 6.3.2.8
   L-Alanine + ATP + UDP-N-acetylmuramate → ADP + H+ + Phosphate + UDP-N-acetylmuramoyl-L-alanine  (cytosol)
   Genes: murC

98. UDP-N-acetylmuramoyl-L-alanyl-D-glutamate synthetase (UAMAGS), EC 6.3.2.9
   ATP + D-Glutamate + UDP-N-acetylmuramoyl-L-alanine → ADP + H+ + Phosphate + UDP-N-acetylmuramoyl-L-alanyl-D-glutamate  (cytosol)
   Genes: murD

99. UDP-N-acetylmuramoyl-L-alanyl-D-glutamyl-meso-2,6-diaminopimelate synthetase (UAAGDS), EC 6.3.2.13
   Meso-2,6-Diaminoheptanedioate + ATP + UDP-N-acetylmuramoyl-L-alanyl-D-glutamate → ADP + H+ + Phosphate + UDP-N-acetylmuramoyl-L-alanyl-D-gamma-glutamyl-meso-2,6-diaminopimelate  (cytosol)
   Genes: H515_RS0102200

100. Alpha-D-glucose cytidylyltransferase (G1PCTYT), EC 2.7.7.33
   CTP + D-Glucose 1-phosphate + H+ ⇌ Diphosphate + CDP-glucose  (cytosol)

101. CDP glucose 4 6 dehydratase (CDPGLC46DH), EC 4.2.1.45
   CDP-glucose → H2O + CDP-4-dehydro-6-deoxy-D-glucose  (cytosol)

102. CDP 4 dehydro 6 deoxyglucose reductase (CDP4D6DGLCRx)
   H+ + NADH + CDP-4-dehydro-6-deoxy-D-glucose → H2O + NAD+ + CDP-4-dehydro-3-6-dideoxy-D-glucose  (cytosol)

103. CDP abequose synthase (CDPABEQS)
   H+ + NADH + CDP-4-dehydro-3-6-dideoxy-D-glucose → NAD+ + CDP-abequose  (cytosol)

104. Glucose-1-phosphate thymidylyltransferase (G1PTT), EC 2.7.7.24
   DTTP + D-Glucose 1-phosphate + H+ → DTDPglucose + Diphosphate  (cytosol)
   Genes: rfbA

105. DTDPglucose 4,6-dehydratase (TDPGDH), EC 4.2.1.46
   DTDPglucose → DTDP-4-dehydro-6-deoxy-D-glucose + H2O  (cytosol)
   Genes: H515_RS0103730 or rfbB

106. DTDP-4-dehydrorhamnose 3,5-epimerase (TDPDRE), EC 5.1.3.13
   DTDP-4-dehydro-6-deoxy-D-glucose → DTDP-4-dehydro-6-deoxy-L-mannose  (cytosol)
   Genes: rfbC

107. DTDP-4-dehydrorhamnose reductase (TDPDRR), EC 1.1.1.133
   DTDP-4-dehydro-6-deoxy-L-mannose + H+ + NADPH → DTDP-L-rhamnose + NADP+  (cytosol)
   Genes: rfbD

108. Glutamine-fructose-6-phosphate transaminase (GF6PTA), EC 2.6.1.16
   D-Fructose 6-phosphate + L-Glutamine → D-Glucosamine 6-phosphate + L-Glutamate  (cytosol)
   Genes: glmS

109. Glutamate racemase (GLUR), EC 5.1.1.3
   D-Glutamate ⇌ L-Glutamate  (cytosol)
   Genes: murI

110. Myo-inositol 1-phosphatase (MI1PP), EC 3.1.3.25
   H2O + 1D-myo-Inositol 1-phosphate → Myo-Inositol + Phosphate  (cytosol)

111. Murein polymerizing transglycosylase (MPTGex)
   2 Undecaprenyl-diphospho-N-acetylmuramoyl-(N-acetylglucosamine)-L-ala-D-glu-meso-2,6-diaminopimeloyl-D-ala-D-ala → 2 H+ + Two linked disacharide pentapeptide murein units (uncrosslinked, middle of chain) + 2 Undecaprenyl diphosphate  (extracellular space)
   Genes: mtgA

112. Murein crosslinking transpeptidase 1A:(A2pm->D-ala) (periplasm) (MCTP1Aex)
   Two linked disacharide pentapeptide murein units (uncrosslinked, middle of chain) → D-Alanine + Two disacharide linked murein units, pentapeptide crosslinked tetrapeptide (A2pm->D-ala) (middle of chain)  (extracellular space)
   Genes: mtgA

113. Murein crosslinking transpeptidase 1B:(A2pm->A2pm) (periplasm) (MCTP1Bex)
   Two linked disacharide pentapeptide murein units (uncrosslinked, middle of chain) → D-Alanyl-D-alanine + Two disacharide linked murein units, pentapeptide corsslinked tripeptide (A2pm->A2pm) (middle of chain)  (extracellular space)
   Genes: mtgA

114. Murein polymerizing transglycosylase 2 (three linked units) (MPTG2ex)
   Two linked disacharide pentapeptide murein units (uncrosslinked, middle of chain) + Undecaprenyl-diphospho-N-acetylmuramoyl-(N-acetylglucosamine)-L-ala-D-glu-meso-2,6-diaminopimeloyl-D-ala-D-ala → H+ + Three linked disacharide pentapeptide murein units (uncrosslinked, middle of chain) + Undecaprenyl diphosphate  (extracellular space)
   Genes: mtgA

115. Murein crosslinking transpeptidase 1A:(A2pm->D-ala) (periplasm) (MCTP2Aex)
   Three linked disacharide pentapeptide murein units (uncrosslinked, middle of chain) → 2 D-Alanine + Three disacharide linked murein units (pentapeptide crosslinked tetrapeptide (A2pm->D-ala) tetrapeptide corsslinked tetrapeptide (A2pm->D-ala)) (middle of chain)  (extracellular space)
   Genes: mtgA

116. Undecaprenyl-diphosphatase (periplasm) (UDCPDPex)
   H2O + Undecaprenyl diphosphate → H+ + Phosphate + Undecaprenyl phosphate  (extracellular space)
   Genes: H515_RS0110640

117. O-antigen Acetyl-Transferase (OACT)
   Acetyl-CoA + Undecaprenyl diphosphate galactose-rhamnose-mannose-abequose → CoA + Undecaprenyl diphosphate galactose-rhamnose-mannose-abequose-acetyl  (cytosol)

118. Undecaprenyl-diphosphatase (UDCPDP)
   H2O + Undecaprenyl diphosphate → H+ + Phosphate + Undecaprenyl phosphate  (cytosol)
   Genes: H515_RS0110640 or WP_025876783.1

119. UDPglucose 6-dehydrogenase (UDPGD), EC 1.1.1.22
   H2O + 2 NAD+ + UDPglucose → 3 H+ + 2 NADH + UDP-D-glucuronate  (cytosol)
   Genes: H515_RS0107515

120. GDP-mannose phyrophosphatase (GDPMNP), EC 3.6.1.21
   GDP-D-mannose + H2O → GMP + 2 H+ + D-Mannose 1-phosphate  (cytosol)

121. Mannose-1-phosphate guanylyltransferase (GDP) (MAN1PT2), EC 2.7.7.22
   GDP + H+ + D-Mannose 1-phosphate → GDP-D-mannose + Phosphate  (cytosol)
   Genes: H515_RS0107920 or H515_RS0109670